Regulon: Spipo19G0005100 targets
Species: Spirodela polyrhiza
Database: PlantRegMap
Method: promoter scan with the factor's binding motif, no further support

Genes with the motif in their promoter (447):
Spipo0G0008100, Spipo0G0010100, Spipo0G0011900, Spipo0G0012000, Spipo0G0018800, Spipo0G0020700, Spipo0G0022600, Spipo0G0026600, Spipo0G0029500, Spipo0G0031800, Spipo0G0032100, Spipo0G0038300, Spipo0G0042300, Spipo0G0042400, Spipo0G0043400, Spipo0G0048700, Spipo0G0056900, Spipo0G0059300, Spipo0G0064200, Spipo0G0069000, Spipo0G0069100, Spipo0G0074500, Spipo0G0077000, Spipo0G0077100, Spipo0G0086000,
Spipo0G0086300, Spipo0G0087400, Spipo0G0096600, Spipo0G0115100, Spipo0G0117200, Spipo0G0117600, Spipo0G0124300, Spipo0G0133700, Spipo0G0144500, Spipo0G0158800, Spipo0G0164000, Spipo0G0166800, Spipo0G0168600, Spipo0G0174900, Spipo0G0176300, Spipo0G0177500, Spipo0G0183100, Spipo10G0021600, Spipo10G0022800, Spipo10G0024300, Spipo10G0024400, Spipo10G0025100, Spipo10G0025800, Spipo10G0027600, Spipo10G0030200,
Spipo10G0036300, Spipo10G0038400, Spipo10G0056700, Spipo11G0004700, Spipo11G0006000, Spipo11G0006200, Spipo11G0006300, Spipo11G0006400, Spipo11G0006500, Spipo11G0015600, Spipo11G0015700, Spipo11G0016200, Spipo11G0021500, Spipo11G0041300, Spipo11G0054800, Spipo11G0061300, Spipo12G0002900, Spipo12G0004600, Spipo12G0006300, Spipo12G0006800, Spipo12G0007100, Spipo12G0008700, Spipo12G0013100, Spipo12G0013900, Spipo12G0015000,
Spipo12G0015300, Spipo12G0027300, Spipo12G0038700, Spipo12G0043800, Spipo12G0047500, Spipo12G0062100, Spipo12G0066200, Spipo13G0005600, Spipo13G0012900, Spipo13G0030000, Spipo13G0034300, Spipo13G0044700, Spipo13G0052800, Spipo13G0053000, Spipo13G0055400, Spipo13G0056900, Spipo13G0057100, Spipo14G0009200, Spipo14G0017000, Spipo14G0025100, Spipo14G0028900, Spipo14G0029300, Spipo14G0033200, Spipo14G0033500, Spipo14G0035600,
Spipo14G0038400, Spipo14G0038800, Spipo14G0038900, Spipo14G0056500, Spipo14G0059600, Spipo15G0010200, Spipo15G0013700, Spipo15G0030400, Spipo15G0032400, Spipo16G0004600, Spipo16G0007200, Spipo16G0009800, Spipo16G0019400, Spipo16G0021300, Spipo16G0023800, Spipo16G0026000, Spipo16G0029800, Spipo16G0029900, Spipo16G0037400, Spipo16G0039200, Spipo16G0041300, Spipo16G0041800, Spipo16G0042500, Spipo16G0042600, Spipo16G0042800,
Spipo16G0052300, Spipo16G0053000, Spipo16G0055700, Spipo16G0055900, Spipo17G0005300, Spipo17G0010300, Spipo17G0011500, Spipo17G0016600, Spipo17G0019200, Spipo17G0022700, Spipo17G0023000, Spipo17G0024200, Spipo17G0031300, Spipo17G0036800, Spipo17G0037700, Spipo17G0043100, Spipo17G0048100, Spipo18G0010400, Spipo18G0012900, Spipo18G0017500, Spipo18G0029600, Spipo18G0038800, Spipo18G0038900, Spipo18G0039100, Spipo19G0012400,
Spipo19G0012500, Spipo19G0027100, Spipo19G0032400, Spipo19G0036300, Spipo19G0036400, Spipo1G0012400, Spipo1G0025300, Spipo1G0026200, Spipo1G0028600, Spipo1G0038200, Spipo1G0041300, Spipo1G0044900, Spipo1G0056600, Spipo1G0070000, Spipo1G0078700, Spipo1G0087000, Spipo1G0087200, Spipo1G0087700, Spipo1G0087900, Spipo1G0088100, Spipo1G0091600, Spipo1G0096900, Spipo1G0103200, Spipo1G0110200, Spipo1G0111800,
Spipo1G0111900, Spipo1G0113800, Spipo1G0114500, Spipo1G0115400, Spipo1G0115800, Spipo20G0001700, Spipo20G0003600, Spipo20G0005300, Spipo20G0005400, Spipo20G0005700, Spipo20G0008500, Spipo20G0008600, Spipo20G0008700, Spipo20G0011500, Spipo20G0012300, Spipo20G0018700, Spipo20G0023600, Spipo20G0031000, Spipo20G0035000, Spipo20G0036300, Spipo20G0037800, Spipo21G0011600, Spipo21G0012700, Spipo21G0012900, Spipo21G0031900,
Spipo21G0032700, Spipo21G0036900, Spipo21G0039800, Spipo21G0040200, Spipo21G0040300, Spipo22G0005200, Spipo22G0013500, Spipo22G0018400, Spipo22G0018900, Spipo22G0020900, Spipo22G0024000, Spipo22G0031200, Spipo22G0032300, Spipo22G0037100, Spipo22G0037600, Spipo23G0001300, Spipo23G0008800, Spipo23G0011500, Spipo23G0011600, Spipo23G0015500, Spipo23G0020400, Spipo23G0020600, Spipo23G0021000, Spipo23G0028500, Spipo23G0031200,
Spipo23G0034600, Spipo23G0037000, Spipo23G0038000, Spipo23G0040800, Spipo24G0004000, Spipo24G0006700, Spipo24G0014700, Spipo24G0015800, Spipo24G0016300, Spipo24G0018400, Spipo24G0019100, Spipo24G0023500, Spipo24G0023700, Spipo24G0029500, Spipo25G0003500, Spipo25G0006500, Spipo25G0013400, Spipo25G0017900, Spipo26G0006000, Spipo26G0007400, Spipo26G0013100, Spipo26G0026800, Spipo26G0029800, Spipo27G0000700, Spipo27G0001400,
Spipo27G0001600, Spipo27G0001700, Spipo27G0002400, Spipo27G0003100, Spipo27G0010800, Spipo27G0011000, Spipo27G0015800, Spipo28G0019100, Spipo28G0020600, Spipo29G0002300, Spipo29G0004800, Spipo29G0006600, Spipo29G0007700, Spipo29G0015500, Spipo29G0022900, Spipo29G0023300, Spipo29G0023400, Spipo29G0029800, Spipo2G0014500, Spipo2G0015900, Spipo2G0016000, Spipo2G0018700, Spipo2G0025400, Spipo2G0026500, Spipo2G0026800,
Spipo2G0027400, Spipo2G0028100, Spipo2G0029000, Spipo2G0030700, Spipo2G0031400, Spipo2G0033600, Spipo2G0037700, Spipo2G0047000, Spipo2G0052200, Spipo2G0053400, Spipo2G0054000, Spipo2G0057000, Spipo2G0060300, Spipo2G0060600, Spipo2G0070300, Spipo2G0078500, Spipo2G0083900, Spipo2G0089000, Spipo2G0106200, Spipo2G0107700, Spipo2G0120500, Spipo30G0004300, Spipo30G0006700, Spipo31G0000200, Spipo31G0003500,
Spipo31G0005600, Spipo31G0005900, Spipo31G0008500, Spipo32G0000500, Spipo32G0003400, Spipo32G0005300, Spipo32G0009600, Spipo3G0001500, Spipo3G0007000, Spipo3G0008400, Spipo3G0011700, Spipo3G0013900, Spipo3G0014000, Spipo3G0018800, Spipo3G0029700, Spipo3G0030100, Spipo3G0041200, Spipo3G0043100, Spipo3G0043300, Spipo3G0053300, Spipo3G0054100, Spipo3G0063200, Spipo3G0073200, Spipo3G0074800, Spipo3G0075900,
Spipo3G0079400, Spipo3G0083500, Spipo3G0085600, Spipo3G0093500, Spipo3G0095500, Spipo3G0102000, Spipo3G0106000, Spipo3G0108000, Spipo3G0110800, Spipo3G0111500, Spipo4G0001500, Spipo4G0001900, Spipo4G0005200, Spipo4G0005400, Spipo4G0020100, Spipo4G0020400, Spipo4G0021000, Spipo4G0021100, Spipo4G0022300, Spipo4G0028300, Spipo4G0029300, Spipo4G0030000, Spipo4G0030100, Spipo4G0032000, Spipo4G0053200,
Spipo4G0065400, Spipo4G0070600, Spipo4G0077400, Spipo4G0079400, Spipo4G0080400, Spipo4G0080500, Spipo4G0082200, Spipo4G0087100, Spipo4G0088000, Spipo4G0088500, Spipo4G0105700, Spipo4G0113700, Spipo5G0011700, Spipo5G0011800, Spipo5G0016400, Spipo5G0018400, Spipo5G0019400, Spipo5G0021700, Spipo5G0026000, Spipo5G0028400, Spipo5G0029100, Spipo5G0030200, Spipo5G0031400, Spipo5G0035800, Spipo5G0040600,
Spipo5G0043300, Spipo5G0045100, Spipo5G0050900, Spipo5G0054700, Spipo5G0069000, Spipo5G0072100, Spipo6G0003700, Spipo6G0008400, Spipo6G0018600, Spipo6G0019500, Spipo6G0020600, Spipo6G0033400, Spipo6G0034600, Spipo6G0046100, Spipo6G0047000, Spipo6G0048400, Spipo6G0050900, Spipo6G0054300, Spipo6G0060100, Spipo6G0062500, Spipo6G0063900, Spipo6G0067500, Spipo6G0071100, Spipo6G0074200, Spipo6G0075200,
Spipo6G0075300, Spipo7G0005400, Spipo7G0010200, Spipo7G0016100, Spipo7G0017900, Spipo7G0019000, Spipo7G0019800, Spipo7G0020100, Spipo7G0022500, Spipo7G0034300, Spipo7G0038700, Spipo7G0040300, Spipo7G0046000, Spipo7G0049200, Spipo7G0060200, Spipo8G0006300, Spipo8G0011700, Spipo8G0012400, Spipo8G0024700, Spipo8G0029000, Spipo8G0040800, Spipo8G0048900, Spipo8G0054200, Spipo8G0055100, Spipo8G0056200,
Spipo8G0058600, Spipo8G0063200, Spipo9G0003400, Spipo9G0004900, Spipo9G0008000, Spipo9G0008100, Spipo9G0012000, Spipo9G0022500, Spipo9G0023900, Spipo9G0024000, Spipo9G0032700, Spipo9G0034700, Spipo9G0046200, Spipo9G0048400, Spipo9G0048500, Spipo9G0050000, Spipo9G0054000, Spipo9G0058400, Spipo9G0060000, Spipo9G0065500, Spipo9G0066400, Spipo9G0069400
